Type III secretion system in Candidatus Bandiella numerosa

Genome GCF_029981845.1 (Alphaproteobacteria); 3 of 37 orthologous groups present.

- SctL, Flagellar biosynthesis/Type III secretion system stator protein FliH/YscL/OrgB/HrpE, SctL family (COG1317): N3Z17_RS01935 (WP_282472330.1, 232 aa)
- SctN, Flagellar biosynthesis/Type III secretion system ATPase FliI/YscN/InvC/EscN, SctN family (COG1157): N3Z17_RS05365 (WP_282471693.1, 448 aa)
- SctQ, Flagellar biosynthesis/Type III secretion system protein FliN/YscQ/SpaO/HrcQ, SctQ family (COG1886): N3Z17_RS01940 (WP_282472331.1, 93 aa)
Not found in this genome: FlgN (COG3418), MltE (COG0741), LcrH (COG6021), LcrQ (COG6030), SctA (COG6009), SctB (COG6010), SctD (COG6011), SctE (COG5613), SctF (COG6012), SctG (COG3126), SctI (COG6013), SctJ (COG4669), SctK (COG6014), SctO (COG6015), SctP (COG6016), SctR (COG4790), SctS (COG4794), SctT (COG4791), SctU (COG4792), SctV (COG4789), SctW (COG6017), SycN (COG6023), TyeA (COG6024), YlqH (COG2257), YopE (COG6025), YopH (COG5599), YopM (COG4886), YopP (COG6026), YopR (COG6028), YopT (COG6029), YscB (COG6020), YscE (COG6019), YscG (COG6018), YscX (COG6022)
